L-threonine biosynthesis in Zhongshania aliphaticivorans

Class: Amino-acid biosynthesis. Proteins placed by automatic annotation (unreviewed entries).

Sub-pathway: L-threonine from L-aspartate
Step 1 of 5: aspartate kinase (EC 2.7.2.4). Genes: IHBHHGIJ_01109 (A0A5S9MNP2)
  L-aspartate + ATP = 4-phospho-L-aspartate + ADP [RHEA:23776]
Step 2 of 5: aspartate-semialdehyde dehydrogenase (EC 1.2.1.11). Genes: asd (IHBHHGIJ_01416, A0A5S9NDS6)
  L-aspartate 4-semialdehyde + phosphate + NADP(+) = 4-phospho-L-aspartate + NADPH + H(+) [RHEA:24284]
Step 3 of 5: homoserine dehydrogenase (EC 1.1.1.3). Genes: hom (IHBHHGIJ_01929, A0A5S9NHY3)
  L-homoserine + NAD(+) = L-aspartate 4-semialdehyde + NADH + H(+) [RHEA:15757]
Step 5 of 5: threonine synthase (EC 4.2.3.1). Genes: thrC (IHBHHGIJ_01928, A0A5S9P243)
  O-phospho-L-homoserine + H2O = L-threonine + phosphate [RHEA:10840]
